Cofactor and Prosthetic Group Biosynthesis in Pediococcus cellicola DSM 17757
Subsystem of EMBL GEMs Pediococcus cellicola DSM 17757, a genome-scale metabolic model of Pediococcus cellicola DSM 17757. It holds 60 reactions and 43 genes.
The model file names no subsystems; reactions are grouped by the subsystem or pathway that their identifiers have in BiGG, VMH, KEGG or MetaCyc, so a group may be only a fragment of its pathway.

1. Acyl-carrier protein synthase, EC 2.7.8.7
   Apoprotein + CoA → Acyl carrier protein + H+ + Adenosine 3',5'-bisphosphate  (cytosol)
   Genes: WP_057751940.1

2. S-adenosylmethione:2-demthylmenaquinole methyltransferase (menaquinone 8), EC 2.1.1.163
   2-Demethylmenaquinol 8 + S-Adenosyl-L-methionine → S-Adenosyl-L-homocysteine + H+ + Menaquinol 8  (cytosol)

3. Biotin synthase, EC 2.8.1.6
   Dethiobiotin + 2 Sulfur ⇌ Biotin + Hydrogen sulfide  (cytosol)

4. 1-hydroxy-2-methyl-2-(E)-butenyl 4-diphosphate reductase (dmpp), EC 1.17.1.2
   H+ + 1-hydroxy-2-methyl-2-(E)-butenyl 4-diphosphate + NADH → Dimethylallyl diphosphate + H2O + NAD+  (cytosol)
   Genes: WP_057748043.1

5. Dimethylallyltranstransferase, EC 2.5.1.1
   Dimethylallyl diphosphate + Isopentenyl diphosphate → Geranyl diphosphate + Diphosphate  (cytosol)
   Genes: WP_083490467.1

6. Geranyltranstransferase, EC 2.5.1.10
   Geranyl diphosphate + Isopentenyl diphosphate → Farnesyl diphosphate + Diphosphate  (cytosol)
   Genes: WP_083490467.1

7. Octaprenyl pyrophosphate synthase, EC 2.5.1.90
   Farnesyl diphosphate + 5 Isopentenyl diphosphate → All-trans-Octaprenyl diphosphate + 5 Diphosphate  (cytosol)

8. 1,4-dihydroxy-2-naphthoate octaprenyltransferase
   1,4-Dihydroxy-2-naphthoate + All-trans-Octaprenyl diphosphate → 2-Demethylmenaquinone 8 + CO2 + H+ + Diphosphate  (cytosol)

9. Isopentenyl-diphosphate D-isomerase, EC 5.3.3.2
   Isopentenyl diphosphate ⇌ Dimethylallyl diphosphate  (cytosol)
   Genes: WP_057748184.1

10. 1-deoxy-D-xylulose 5-phosphate synthase, EC 2.2.1.7
   Glyceraldehyde 3-phosphate + H+ + Pyruvate → CO2 + 1-deoxy-D-xylulose 5-phosphate  (cytosol)

11. 1-deoxy-D-xylulose reductoisomerase, EC 1.1.1.267
   1-deoxy-D-xylulose 5-phosphate + H+ + NADPH → 2-C-methyl-D-erythritol 4-phosphate + NADP+  (cytosol)

12. 2-C-methyl-D-erythritol 4-phosphate cytidylyltransferase, EC 2.7.7.60
   2-C-methyl-D-erythritol 4-phosphate + CTP + H+ → 4-(cytidine 5'-diphospho)-2-C-methyl-D-erythritol + Diphosphate  (cytosol)
   Genes: WP_057750667.1

13. 4-(cytidine 5'-diphospho)-2-C-methyl-D-erythritol kinase, EC 2.7.1.148
   4-(cytidine 5'-diphospho)-2-C-methyl-D-erythritol + ATP → 2-phospho-4-(cytidine 5'-diphospho)-2-C-methyl-D-erythritol + ADP + H+  (cytosol)
   Genes: WP_057751493.1

14. 2-C-methyl-D-erythritol 2,4-cyclodiphosphate synthase, EC 4.6.1.12
   2-phospho-4-(cytidine 5'-diphospho)-2-C-methyl-D-erythritol → 2-C-methyl-D-erythritol 2,4-cyclodiphosphate + CMP  (cytosol)

15. Glutathione oxidoreductase, EC 1.8.1.7
   Oxidized glutathione + H+ + NADPH ⇌ 2 Reduced glutathione + NADP+  (cytosol)
   Genes: WP_057748829.1 or WP_057751447.1

16. GTP cyclohydrolase I, EC 3.5.4.16
   GTP + H2O → 2-Amino-4-hydroxy-6-(erythro-1,2,3-trihydroxypropyl)dihydropteridine triphosphate + Formate + H+  (cytosol)
   Genes: WP_057751612.1

17. Dihydroneopterin triphosphate pyrophosphatase, EC 3.6.1.67
   2-Amino-4-hydroxy-6-(erythro-1,2,3-trihydroxypropyl)dihydropteridine triphosphate + H2O → Dihydroneopterin monophosphate + H+ + Diphosphate  (cytosol)
   Genes: WP_057750241.1 or WP_057751434.1 or WP_083490458.1

18. Dihydroneopterin monophosphate dephosphorylase, EC 3.6.1.-
   Dihydroneopterin monophosphate + H2O → Dihydroneopterin + Phosphate  (cytosol)
   Genes: WP_057751434.1 or WP_083490458.1 or WP_083490501.1

19. Dihydroneopterin aldolase reversible, EC 4.1.2.25
   Dihydroneopterin ⇌ 6-hydroxymethyl dihydropterin + Glycolaldehyde  (cytosol)

20. 6-hydroxymethyl-dihydropterin pyrophosphokinase, EC 2.7.6.3
   6-hydroxymethyl dihydropterin + ATP → 6-hydroxymethyl-dihydropterin pyrophosphate + AMP + H+  (cytosol)
   Genes: WP_057751614.1

21. Dihydropteroate synthase, EC 2.5.1.15
   4-Aminobenzoate + 6-hydroxymethyl-dihydropterin pyrophosphate → Dihydropteroate + Diphosphate  (cytosol)
   Genes: WP_057751647.1

22. Dihydrofolate synthase, EC 6.3.2.17
   ATP + Dihydropteroate + L-Glutamate → ADP + 7,8-Dihydrofolate + H+ + Phosphate  (cytosol)
   Genes: WP_057752631.1 or WP_083490561.1

23. Dihydrofolate reductase, EC 1.5.1.3
   7,8-Dihydrofolate + H+ + NADPH ⇌ NADP+ + 5,6,7,8-Tetrahydrofolate  (cytosol)
   Genes: WP_057748072.1 or WP_057748803.1

24. GTP diphosphokinase, EC 2.7.6.5
   ATP + GTP → AMP + Guanosine 3'-diphosphate 5'-triphosphate + H+  (cytosol)
   Genes: WP_057747923.1 or WP_057752292.1

25. Guanosine 3'-diphosphate 5'-triphosphate 3'-diphosphatase, EC 3.1.7.2
   Guanosine 3'-diphosphate 5'-triphosphate + H2O → GTP + Diphosphate  (cytosol)

26. Hydroxyethylthiazole kinase, EC 2.7.1.50
   4-Methyl-5-(2-hydroxyethyl)-thiazole + ATP → 4-Methyl-5-(2-phosphoethyl)-thiazole + ADP + H+  (cytosol)

27. Thiamine-phosphate diphosphorylase, EC 2.5.1.3
   2-Methyl-4-amino-5-hydroxymethylpyrimidine diphosphate + 4-Methyl-5-(2-phosphoethyl)-thiazole + H+ → Diphosphate + Thiamin monophosphate  (cytosol)

28. Thiamine-phosphate kinase, EC 2.7.4.16
   ATP + Thiamin monophosphate → ADP + Thiamine diphosphate  (cytosol)
   Genes: WP_057752588.1

29. Thiamin pyrophosphatase, EC 3.6.1.15
   H2O + Thiamine diphosphate → H+ + Phosphate + Thiamin monophosphate  (cytosol)

30. Hydroxymethylpyrimidine kinase (ATP), EC 2.7.1.49
   4-Amino-5-hydroxymethyl-2-methylpyrimidine + ATP → 4-Amino-2-methyl-5-phosphomethylpyrimidine + ADP + H+  (cytosol)
   Genes: WP_057751288.1

31. Phosphomethylpyrimidine kinase, EC 2.7.4.7
   4-Amino-2-methyl-5-phosphomethylpyrimidine + ATP → 2-Methyl-4-amino-5-hydroxymethylpyrimidine diphosphate + ADP  (cytosol)
   Genes: WP_057751288.1

32. 2-Methyl-4-amino-5-hydroxymethylpyrimidine diphosphatase
   2-Methyl-4-amino-5-hydroxymethylpyrimidine diphosphate + H2O → 4-Amino-2-methyl-5-phosphomethylpyrimidine + H+ + Phosphate  (cytosol)
   Genes: WP_083490498.1

33. 1-hydroxy-2-methyl-2-(E)-butenyl 4-diphosphate reductase (ipdp), EC 1.17.1.2
   H+ + 1-hydroxy-2-methyl-2-(E)-butenyl 4-diphosphate + NADH → H2O + Isopentenyl diphosphate + NAD+  (cytosol)
   Genes: WP_057748043.1

34. NAD diphosphatase, EC 3.6.1.9
   H2O + NAD+ → AMP + 2 H+ + NMN  (cytosol)
   Genes: WP_057752419.1

35. Nicotinamide-nucleotide adenylyltransferase, EC 2.7.7.18
   ATP + H+ + NMN → NAD+ + Diphosphate  (cytosol)
   Genes: WP_057748654.1

36. NAD kinase, EC 2.7.1.23
   ATP + NAD+ → ADP + H+ + NADP+  (cytosol)
   Genes: WP_057752289.1

37. NADP phosphatase, EC 3.1.3.-
   H2O + NADP+ → NAD+ + Phosphate  (cytosol)

38. NAD synthase (nh3), EC 6.3.1.5
   ATP + Deamino-NAD+ + Ammonium → AMP + H+ + NAD+ + Diphosphate  (cytosol)
   Genes: WP_057750654.1

39. Nicotinamidase, EC 3.5.1.19
   H2O + Nicotinamide → Nicotinate + Ammonium  (cytosol)
   Genes: WP_057751138.1

40. Naphthoate synthase, EC 4.1.3.36
   O-Succinylbenzoyl-CoA → CoA + 1,4-Dihydroxy-2-naphthoate  (cytosol)

41. Pantothenate kinase, EC 2.7.1.33
   ATP + (R)-Pantothenate → D-4'-Phosphopantothenate + ADP + H+  (cytosol)
   Genes: WP_057748921.1

42. Phosphopantothenate-cysteine ligase, EC 6.3.2.5
   D-4'-Phosphopantothenate + CTP + L-Cysteine → N-((R)-4-Phosphopantothenoyl)-L-cysteine + CMP + H+ + Diphosphate  (cytosol)
   Genes: WP_057748266.1

43. Phosphopantothenoylcysteine decarboxylase, EC 4.1.1.36
   N-((R)-4-Phosphopantothenoyl)-L-cysteine + H+ → CO2 + Pantetheine 4'-phosphate  (cytosol)
   Genes: WP_057748266.1

44. Pantetheine-phosphate adenylyltransferase, EC 2.7.7.3
   ATP + H+ + Pantetheine 4'-phosphate → Dephospho-CoA + Diphosphate  (cytosol)
   Genes: WP_057747702.1

45. Dephospho-CoA kinase, EC 2.7.1.24
   ATP + Dephospho-CoA → ADP + CoA + H+  (cytosol)
   Genes: WP_083490469.1

46. Riboflavin kinase, EC 2.7.1.26
   ATP + Riboflavin → ADP + FMN + H+  (cytosol)
   Genes: WP_057747895.1

47. FMN adenylyltransferase, EC 2.7.7.2
   ATP + FMN + H+ → FAD + Diphosphate  (cytosol)
   Genes: WP_057747895.1

48. FMN reductase, EC 1.5.1.42
   FMN + H+ + NADH → Reduced FMN + NAD+  (cytosol)
   Genes: WP_057748764.1 or WP_057748859.1

49. FMN reductase, EC 1.5.1.39
   FMN + H+ + NADPH → Reduced FMN + NADP+  (cytosol)
   Genes: WP_057748764.1

50. 5'-deoxyadenosine nuclosidase
   5'-Deoxyadenosine + H2O → 5'-deoxyribose + Adenine  (cytosol)
   Genes: WP_057752206.1

51. Biotin synthase
   [2Fe-2S] iron-sulfur cluster + S-Adenosyl-L-methionine + Dethiobiotin → [2Fe-1S] desulfurated iron-sulfur cluster + Biotin + 5'-Deoxyadenosine + H+ + L-Methionine  (cytosol)

52. ISC [2Fe-2S] regeneration
   [2Fe-1S] desulfurated iron-sulfur cluster + IscS with bound sulfur + IscU scaffold protein → 4 H+ + IscS sulfur acceptor protein + IscU with bound [2Fe-2S] cluster  (cytosol)

53. ISC Cysteine desulfuration
   L-Cysteine + IscS sulfur acceptor protein → L-Alanine + IscS with bound sulfur  (cytosol)
   Genes: WP_057752203.1

54. ISC [2Fe-2S] Transfer
   4 H+ + IscU with bound [2Fe-2S] cluster → [2Fe-2S] iron-sulfur cluster + IscU scaffold protein  (cytosol)

55. Hypothetical enyme, EC 3.1.3.74
   H2O + Pyridoxamine 5'-phosphate → Phosphate + Pyridoxamine  (cytosol)
   Genes: WP_057752838.1

56. Pyridoxamine kinase, EC 2.7.1.35
   ATP + Pyridoxamine → ADP + H+ + Pyridoxamine 5'-phosphate  (cytosol)

57. Pyridoxine 5-phosphate phosphatase, EC 3.1.3.74
   H2O + Pyridoxine 5'-phosphate → Phosphate + Pyridoxine  (cytosol)
   Genes: WP_057748187.1 or WP_057751486.1 or WP_057752838.1

58. Pyridoxine kinase, EC 2.7.1.35
   ATP + Pyridoxine → ADP + H+ + Pyridoxine 5'-phosphate  (cytosol)

59. Pyridoxal kinase, EC 2.7.1.35
   ATP + Pyridoxal → ADP + H+ + Pyridoxal 5'-phosphate  (cytosol)

60. Pyridoxal 5-phosphate phosphatase, EC 3.1.3.74
   H2O + Pyridoxal 5'-phosphate → Phosphate + Pyridoxal  (cytosol)
   Genes: WP_057748187.1 or WP_057749231.1 or WP_057751486.1 or WP_057751983.1 or WP_057752838.1 or WP_083490498.1